C5-Branched dibasic acid metabolism - Allobranchiibius sp. GilTou73
KEGG pathway alx00660
Organism: Allobranchiibius sp. GilTou73 (Prokaryotes > Bacteria > Actinomycetota > Allobranchiibius)
Derived from the reference map by orthology, which does not show that the pathway is active here.
Class: Metabolism > Carbohydrate metabolism

Isoleucine biosynthesis, pyruvate => 2-oxobutanoate (module M00535, partly present)
Step 1: Pyruvate => (R)-2-Methylmalate. Reaction R07399. No gene is listed for this step.
Step 2: (R)-2-Methylmalate <=> 2-Methylmaleate. (R)-2-Methylmalate <=> 2-Methylmaleate + H2O (R03896, EC 4.2.1.35). Catalysed by 3-isopropylmalate/(R)-2-methylmalate dehydratase large subunit: leuC (LVQ62_15855); 3-isopropylmalate/(R)-2-methylmalate dehydratase small subunit: leuD (LVQ62_15850).
Step 3: 2-Methylmaleate <=> D-erythro-3-Methylmalate. 2-Methylmaleate + H2O <=> D-erythro-3-Methylmalate (R03898, EC 4.2.1.35). Catalysed by 3-isopropylmalate/(R)-2-methylmalate dehydratase large subunit: leuC; 3-isopropylmalate/(R)-2-methylmalate dehydratase small subunit: leuD.
Step 4: D-erythro-3-Methylmalate <=> 2-Oxobutanoate. 2-Oxobutanoate + CO2 + NADH + H+ <=> D-erythro-3-Methylmalate + NAD+ (R00994, EC 1.1.1.85). Catalysed by 3-isopropylmalate dehydrogenase: LVQ62_09055.

Further reactions
Pyruvate => (S)-2-Acetolactate. (S)-2-Acetolactate + CO2 <=> 2 Pyruvate (R00226, EC 2.2.1.6). Catalysed by acetolactate synthase I/II/III large subunit: LVQ62_09040; acetolactate synthase I/III small subunit: ilvN (LVQ62_09045).
Itaconate <=> Itaconyl-CoA. ATP + Itaconate + CoA <=> ADP + Orthophosphate + Itaconyl-CoA (R02404, EC 6.2.1.5). Catalysed by succinyl-CoA synthetase alpha subunit: sucD (LVQ62_16970); succinyl-CoA synthetase beta subunit: sucC (LVQ62_16975).
